# Carbon fixation pathways in prokaryotes - Anaerostipes hadrus
KEGG pathway bprl00720
Organism: Anaerostipes hadrus (Prokaryotes > Bacteria > Clostridia > Anaerostipes)
Projected from a reference pathway through KEGG orthologs, so not all of it need apply to this organism.
Class: Metabolism > Energy metabolism

Carbon fixation is an important pathway for autotrophs living in various environments. Plants and cyanobacteria fix CO2 as organic compounds using solar energy mainly by the reductive pentose phosphate cycle (also called Calvin cycle, Calvin-Benson cycle, or Calvin-Benson-Bassham cycle). There are, at least, five additional carbon fixation pathways known to exist in autotrophic bacteria and archaea, which differ in reducing compounds, energy source, and oxygen sensitivity of enzymes. (i) The reductive citric acid cycle (Arnon-Buchanan cycle) is found in microaerophiles and anaerobes, such as green sulfur bacteria. In one complete turn of this cycle, four molecules of CO2 are fixed by the enzymes that are sensitive to oxygen, resulting in the production of one molecule of oxaloacetate, which is itself an intermediate of the cycle. (ii) The reductive acetyl-CoA pathway (Wood-Ljungdahl pathway) is found in strictly anaerobic bacteria and archaea (Proteobacteria, Planctomycetes, Spirochaetes, and Euryarchaeota), some of which are methane-forming. A bifunctional enzyme, carbon monoxide dehydrogenase/acetyl-CoA synthase, catalyzes the reactions from CO2 to CO and from CO2 to a methyl group, and then to generate acetyl-CoA. (iii) The 3-hydroxypropionate bicycle is found in some green non-sulphur bacteria of the family Chloroflexaceae. In one complete turn of this bicycle, three molecules of bicarbonate are converted into one molecule of pyruvate. In addition, this bicycle provides the secondary benefit of useful intermediates for biosynthesis: acetyl-CoA, glyoxylate, and succinyl-CoA. (iv) The hydroxypropionate-hydroxybutyrate cycle is found in aerobic Crenarchaeota, Acidianus, Metallosphaera, and Sulfolobales. Some of the intermediates and the carboxylation reactions are the same as in the 3-hydroxypropionate bicycle. One complete turn of this cycle generates two molecules of acetyl-CoA, one of which is reutilized in the the cycle and the other is removed for cell material biosynthesis. (v) The dicarboxylate-hydroxybutyrate cycle was named after its intermediates: succinate (a kind of dicarboxylate) and hydroxybutyrate. This cycle has been found only in Ignicoccus hospitals, a strictly anaerobic hyperthermophilic archaea. Recent genome study suggests that this cycle may exist in Desulfurococcales (to which Ignicoccus belongs) and Thermoproteales (a taxon close to the origin of archaea). The first half of the cycle, from acetyl-CoA to succinate-CoA, corresponds to the reductive citric acid cycle and the latter half of the cycle, from succinate-CoA to two molecules of acetyl-CoA, corresponds to the hydroxypropionate-hydroxybutyrate cycle.

Phosphate acetyltransferase-acetate kinase pathway, acetyl-CoA => acetate (module M00579, complete in this genome):
(1) Acetyl-CoA <=> Acetyl phosphate. Acetyl-CoA + Orthophosphate <=> CoA + Acetyl phosphate (R00230, EC 2.3.1.8). Catalysed by phosphate acetyltransferase: CL2_07950.
(2) Acetyl phosphate <=> Acetate. ATP + Acetate <=> ADP + Acetyl phosphate (R00315, EC 2.7.2.1). Catalysed by acetate kinase: CL2_07940.

Further reactions:
* Acetyl-CoA => Malonyl-CoA. ATP + Acetyl-CoA + HCO3- <=> ADP + Orthophosphate + Malonyl-CoA (R00742, EC 6.4.1.2). Catalysed by acetyl-CoA carboxylase, biotin carboxylase subunit: CL2_05940, CL2_28560; acetyl-CoA carboxylase carboxyl transferase subunit alpha: CL2_05960; acetyl-CoA carboxylase carboxyl transferase subunit beta: CL2_05950; acetyl-CoA carboxylase biotin carboxyl carrier protein: CL2_05920.
* Succinate <=> Fumarate. Quinone + Succinate <=> Hydroquinone + Fumarate (R02164, EC 1.3.5.1). Catalysed by succinate dehydrogenase flavoprotein subunit: CL2_03580.
* Fumarate <=> (S)-Malate. (S)-Malate <=> Fumarate + H2O (R01082, EC 4.2.1.2). Catalysed by fumarate hydratase subunit alpha: CL2_00810; fumarate hydratase subunit beta: CL2_00800.
* Acetoacetyl-CoA => Acetyl-CoA. 2 Acetyl-CoA <=> CoA + Acetoacetyl-CoA (R00238, EC 2.3.1.9). Catalysed by acetyl-CoA C-acetyltransferase: CL2_10520.
* Acetyl-CoA => Pyruvate. 2 Reduced ferredoxin + Acetyl-CoA + CO2 + 2 H+ <=> 2 Oxidized ferredoxin + Pyruvate + CoA (R01196, EC 1.2.7.1). Catalysed by pyruvate ferredoxin oxidoreductase alpha subunit: CL2_15590; pyruvate ferredoxin oxidoreductase delta subunit: CL2_15580; pyruvate ferredoxin oxidoreductase gamma subunit: CL2_15570; pyruvate-ferredoxin/flavodoxin oxidoreductase: CL2_05360.
* Acetyl-CoA => Pyruvate. Pyruvate + CoA + Oxidized flavodoxin <=> Acetyl-CoA + CO2 + Reduced flavodoxin (R10866, EC 1.2.8.1). Catalysed by pyruvate-ferredoxin/flavodoxin oxidoreductase: CL2_05360.
* Pyruvate => Phosphoenolpyruvate. ATP + Pyruvate + Orthophosphate <=> AMP + Phosphoenolpyruvate + Diphosphate (R00206, EC 2.7.9.1). Catalysed by pyruvate, orthophosphate dikinase: CL2_08990.
* Pyruvate => Oxaloacetate. ATP + Pyruvate + HCO3- <=> ADP + Orthophosphate + Oxaloacetate (R00344, EC 6.4.1.1). Catalysed by pyruvate carboxylase: CL2_00360.
* 2-Oxoglutarate => Isocitrate. Isocitrate + NADP+ <=> 2-Oxoglutarate + CO2 + NADPH + H+ (R00267, EC 1.1.1.42). Catalysed by isocitrate dehydrogenase: CL2_24360.
* 10-Formyltetrahydrofolate => 5,10-Methenyltetrahydrofolate. 5,10-Methenyltetrahydrofolate + H2O <=> 10-Formyltetrahydrofolate + H+ (R01655, EC 3.5.4.9). Catalysed by methylenetetrahydrofolate dehydrogenase (NADP+) / methenyltetrahydrofolate cyclohydrolase: CL2_00410.
* 5,10-Methenyltetrahydrofolate => 5,10-Methylenetetrahydrofolate. 5,10-Methylenetetrahydrofolate + NADP+ <=> 5,10-Methenyltetrahydrofolate + NADPH (R01220, EC 1.5.1.5). Catalysed by methylenetetrahydrofolate dehydrogenase (NADP+) / methenyltetrahydrofolate cyclohydrolase: CL2_00410.
* 5,10-Methylenetetrahydrofolate => 5-Methyltetrahydrofolate. 5-Methyltetrahydrofolate + NAD+ <=> 5,10-Methylenetetrahydrofolate + NADH + H+ (R07168, EC 1.5.1.54). Catalysed by methylenetetrahydrofolate reductase (NADH): CL2_17280.

Compounds on the reference map, across all species:
CO2; Pyruvate; Acetyl-CoA; 2-Oxoglutarate; Acetate; Oxaloacetate; Succinate; Glyoxylate; Formate; Phosphoenolpyruvate; Malonyl-CoA; Succinyl-CoA; Propanoyl-CoA; Tetrahydrofolate; Fumarate; 5,10-Methylenetetrahydrofolate; (S)-Malate; Citrate; 3-Oxopropanoate; Acetyl phosphate; Succinate semialdehyde; 10-Formyltetrahydrofolate; CO; HCO3-; Isocitrate; Acetoacetyl-CoA; cis-Aconitate; 5-Methyltetrahydrofolate; 5,10-Methenyltetrahydrofolate; (3S)-Citryl-CoA; (S)-Methylmalonyl-CoA; Crotonoyl-CoA; Propenoyl-CoA; 4-Hydroxybutanoic acid; (3S)-Citramalyl-CoA; 3-Hydroxypropanoate; (S)-3-Hydroxybutanoyl-CoA; (R)-Methylmalonyl-CoA; L-Malyl-CoA; 3-Hydroxypropionyl-CoA; L-erythro-3-Methylmalyl-CoA; 2-Methylfumaryl-CoA; 4-Hydroxybutyryl-CoA; 3-Methylfumaryl-CoA

Modules complete in this genome:
* Phosphate acetyltransferase-acetate kinase pathway, acetyl-CoA => acetate (M00579)

Related pathways:
* Carbon fixation by Calvin cycle
